Glycosphingolipid biosynthesis - ganglio series in Rhizobium leguminosarum bv. viciae (strain 3841)
Subsystem of Path2Models BMID000000141475, a genome-scale metabolic model of Rhizobium leguminosarum bv. viciae (strain 3841). It holds 2 reactions and 2 genes.
The model assigns no subsystems; reactions are grouped by the KEGG pathway of their KEGG reaction, so a group may be only a fragment of its pathway. Arrows are two-way because the pipeline did not curate directions.

- H(+) + UDP + beta-D-GalNAc-(1->4)-[alpha-Neu5Ac-(2->3)]-beta-D-Gal-(1->4)-beta-D-Glc-(1<->1')-Cer <-> UDP-N-acetyl-alpha-D-galactosamine + alpha-N-acetylneuraminyl-(2->3)-alpha-D-galactosyl-(1->4)-beta-D-glucosyl-(1<->1)-ceramide in the intracellular. (N-Acetylneuraminyl)-galactosylglucosylceramide N-acetylgalactosaminyltransferase (EC 2.4.1.165, 2.4.1.92), encoded by RL_RS21765 [RL4222] or RL_RS32345 [pRL110511].
- H2O + beta-D-GalNAc-(1->4)-[alpha-Neu5Ac-(2->3)]-beta-D-Gal-(1->4)-beta-D-Glc-(1<->1')-Cer <-> N-acetyl-D-galactosamine + alpha-N-acetylneuraminyl-(2->3)-alpha-D-galactosyl-(1->4)-beta-D-glucosyl-(1<->1)-ceramide in the intracellular. N-Acetyl-D-galactosaminyl-(N-acetylneuraminyl)-D-galactosyl-D- glucosylceramide N-acetylhexosaminohydrolase (EC 3.2.1.52), encoded by RL_RS21765 [RL4222] or RL_RS32345 [pRL110511].

Genes: RL_RS21765, RL_RS32345